# DNA damage response > homologous recombination repair (HR) > Smc5-Smc6 complex > NSE1-NSE3-NSE4 subcomplex

Organism: Allium sativum
Source: MapMan bin assignment (PLAZA 5.0)

DNA damage response > homologous recombination repair (HR) > Smc5-Smc6 complex > NSE1-NSE3-NSE4 subcomplex > Kleisin-like bridging component NSE4 (3):
Asa2G06948, Asa7G07449, Asa8G03209

DNA damage response > homologous recombination repair (HR) > Smc5-Smc6 complex > NSE1-NSE3-NSE4 subcomplex > ubiquitin ligase component NSE1 (1):
Asa2G03406

DNA damage response > homologous recombination repair (HR) > Smc5-Smc6 complex > NSE1-NSE3-NSE4 subcomplex > component NSE3 (1):
- Asa1G03032

Identifier: 14.3.6.2
Parent bin: DNA damage response > homologous recombination repair (HR) > Smc5-Smc6 complex
Child terms with annotated genes: DNA damage response > homologous recombination repair (HR) > Smc5-Smc6 complex > NSE1-NSE3-NSE4 subcomplex > Kleisin-like bridging component NSE4 (3); DNA damage response > homologous recombination repair (HR) > Smc5-Smc6 complex > NSE1-NSE3-NSE4 subcomplex > ubiquitin ligase component NSE1 (1); DNA damage response > homologous recombination repair (HR) > Smc5-Smc6 complex > NSE1-NSE3-NSE4 subcomplex > component NSE3 (1)
